Organism: Aureibaculum marinum. Proteins placed by automatic annotation (unreviewed entries).

Sub-pathway: UMP from uridine
Step 1 of 1: uridine/cytidine kinase (EC 2.7.1.48). Genes: EGM88_01400 (A0A3N4P8A9)
  cytidine + ATP = CMP + ADP + H(+) [RHEA:24674]
  uridine + ATP = UMP + ADP + H(+) [RHEA:16825]

Pathway: UMP biosynthesis via salvage pathway (pyrimidine metabolism) in Aureibaculum marinum.
